EMBL GEMs Dickeya solani IPO 2222: Folate Metabolism
Organism: Dickeya solani IPO 2222
9 reactions and 9 genes.
The model file names no subsystems; reactions are grouped by the subsystem or pathway that their identifiers have in BiGG, VMH, KEGG or MetaCyc, so a group may be only a fragment of its pathway.

- Glycolaldehyde + H2O + NAD+ → Glycolate + 2 H+ + NADH in the cytosol. Glycolaldehyde dehydrogenase (EC 1.2.1.21), no gene assigned.
- 5-Formyltetrahydrofolate + H+ → H2O + 5,10-Methenyltetrahydrofolate in the cytosol. Aminomethyltransferase (EC 2.1.2.10), encoded by A4U42_RS11540.
- H2O + 5,10-Methenyltetrahydrofolate ⇌ 10-Formyltetrahydrofolate + H+ in the cytosol. Methenyltetrahydrofolate cyclohydrolase (EC 3.5.4.9), encoded by folD.
- 10-Formyltetrahydrofolate + H2O → Formate + H+ + 5,6,7,8-Tetrahydrofolate in the cytosol. Formyltetrahydrofolate deformylase (EC 3.5.1.10), encoded by purU.
- Glycine + NAD+ + 5,6,7,8-Tetrahydrofolate → CO2 + 5,10-Methylenetetrahydrofolate + NADH + Ammonium in the cytosol. Glycine Cleavage System (EC 2.1.2.10), encoded by gcvT and gcvH and gcvP and lpdA.
- 5,10-Methylenetetrahydrofolate + NADP+ ⇌ 5,10-Methenyltetrahydrofolate + NADPH in the cytosol. Methylenetetrahydrofolate dehydrogenase (NADP) (EC 1.5.1.5), encoded by folD.
- H2O + 5,10-Methenyltetrahydrofolate → 5-Formyltetrahydrofolate + H+ in the cytosol. Tetrahydrofolate aminomethyltransferase (EC 2.1.2.10), encoded by glyA.
- 2 H+ + 5,10-Methylenetetrahydrofolate + NADH → 5-Methyltetrahydrofolate + NAD+ in the cytosol. 5,10-methylenetetrahydrofolate reductase (NADH) (EC 1.5.1.20), encoded by metF.
- H+ + 5,10-Methylenetetrahydrofolate + NADH → 5-Methyltetrahydrofolate + NAD+ in the cytosol. 5,10-methylenetetrahydrofolate reductase (NADH) (EC 1.5.1.20), encoded by metF.